Type II secretion/Type IV pili in Aurantiacibacter gangjinensis JCM 15420

Genome GCF_001886695.1 (Alphaproteobacteria); 1 of 27 orthologous groups present.

- PilF, Type IV pilus assembly pilotin PilF, contains TPR repeats (COG3063): BMF35_RS02090 (WP_047006715.1, 537 aa), BMF35_RS08465 (WP_052765875.1, 532 aa), BMF35_RS08625 (WP_156172030.1, 165 aa)
Not found in this genome: EpsS (COG6003), FimT (COG4970), GspC (COG3031), GspD (COG1450), GspE (COG2804), GspF (COG1459), GspL (COG4972), GspM (COG3166), GspN (COG6001), GspO (COG1989), GspO (COG2165), GspS (COG6002), ComE (COG4796), PulJ (COG4795), PilO (COG3167), FimV (COG3170), PilA (COG4969), PilE (COG4968), PilJ (COG6004), PilT (COG2805), PilV (COG4967), PilW (COG4966), PilX (COG4726), PilY1 (COG3419), PilX2 (COG6006), PilY2 (COG6005)
